Pyridoxal 5'-phosphate salvage in Oryctolagus cuniculus

Class: Cofactor metabolism. Proteins placed by automatic annotation (unreviewed entries).

Sub-pathway: pyridoxal 5'-phosphate from pyridoxal
Step 1 of 1: pyridoxal kinase (EC 2.7.1.35). Genes: PDXK (G1U2B5)
  pyridoxal + ATP = pyridoxal 5'-phosphate + ADP + H(+) [RHEA:10224]
  pyridoxamine + ATP = pyridoxamine 5'-phosphate + ADP + H(+) [RHEA:25104]
  pyridoxine + ATP = pyridoxine 5'-phosphate + ADP + H(+) [RHEA:25108]

Sub-pathway: pyridoxal 5'-phosphate from pyridoxine 5'-phosphate
Step 1 of 1: pyridoxal 5'-phosphate synthase (EC 1.4.3.5). Genes: PNPO (G1TDS8)
  pyridoxine 5'-phosphate + O2 = pyridoxal 5'-phosphate + H2O2 [RHEA:15149]
  pyridoxamine 5'-phosphate + O2 + H2O = pyridoxal 5'-phosphate + H2O2 + NH4(+) [RHEA:15817]
